Organism: Pelagirhabdus alkalitolerans. Proteins placed by automatic annotation (unreviewed entries).

Sub-pathway: N(2)-acetyl-L-ornithine from L-glutamate
Step 1 of 4: amino-acid N-acetyltransferase (EC 2.3.1.1); glutamate N-acetyltransferase (EC 2.3.1.35). Genes: argJ (SAMN05421734_101213, A0A1G6GKJ1)
  L-glutamate + acetyl-CoA = N-acetyl-L-glutamate + CoA + H(+) [RHEA:24292]
  N(2)-acetyl-L-ornithine + L-glutamate = N-acetyl-L-glutamate + L-ornithine [RHEA:15349]
Step 2 of 4: acetylglutamate kinase (EC 2.7.2.8). Genes: argB (SAMN05421734_101212, A0A1G6GK89)
  N-acetyl-L-glutamate + ATP = N-acetyl-L-glutamyl 5-phosphate + ADP [RHEA:14629]
Step 3 of 4: N-acetyl-gamma-glutamyl-phosphate reductase (EC 1.2.1.38). Genes: argC (SAMN05421734_101214, A0A1G6GKB2)
  N-acetyl-L-glutamate 5-semialdehyde + phosphate + NADP(+) = N-acetyl-L-glutamyl 5-phosphate + NADPH + H(+) [RHEA:21588]

Sub-pathway: carbamoyl phosphate from bicarbonate
Step 1 of 1: carbamoyl-phosphate synthase (glutamine-hydrolyzing) (EC 6.3.5.5). Genes: carA (SAMN05421734_102106, A0A1G6H376), carA (SAMN05421734_10563, A0A1G6JJK6)
  hydrogencarbonate + L-glutamine + 2 ATP + H2O = carbamoyl phosphate + L-glutamate + 2 ADP + phosphate + 2 H(+) [RHEA:18633]
  L-glutamine + H2O = L-glutamate + NH4(+) [RHEA:15889]
Step 1 of 1: carbamoyl-phosphate synthase (glutamine-hydrolyzing) (EC 6.3.5.5); carbamoyl-phosphate synthase (ammonia) (EC 6.3.4.16). Genes: carB (SAMN05421734_102107, A0A1G6H168), carB (SAMN05421734_10562, A0A1G6JK50)
  hydrogencarbonate + L-glutamine + 2 ATP + H2O = carbamoyl phosphate + L-glutamate + 2 ADP + phosphate + 2 H(+) [RHEA:18633]
  hydrogencarbonate + NH4(+) + 2 ATP = carbamoyl phosphate + 2 ADP + phosphate + 2 H(+) [RHEA:18029]

Sub-pathway: L-arginine from L-ornithine and carbamoyl phosphate
Step 2 of 3: argininosuccinate synthase (EC 6.3.4.5). Genes: argG (SAMN05421734_10565, A0A1G6JJZ4)
  L-citrulline + L-aspartate + ATP = 2-(N(omega)-L-arginino)succinate + AMP + diphosphate + H(+) [RHEA:10932]
Step 3 of 3: argininosuccinate lyase (EC 4.3.2.1). Genes: argH (SAMN05421734_10564, A0A1G6JJH6)
  2-(N(omega)-L-arginino)succinate = fumarate + L-arginine [RHEA:24020]

Not placed at a step:
Other members. Genes: argR (SAMN05421734_103329, A0A1G6I2D4)

Pathway: L-arginine biosynthesis (amino-acid biosynthesis) in Pelagirhabdus alkalitolerans.
